Glycerolipid metabolism in unclassified RF39 Mollicutes (metagenomic species pangenome msp_1370)
Subsystem of Gut microbiome atlas model msp_1370, a genome-scale metabolic model of unclassified RF39 Mollicutes (metagenomic species pangenome msp_1370). It holds 9 reactions.
The model file names no subsystems; reactions are grouped by the subsystem or pathway that their identifiers have in BiGG, VMH, KEGG or MetaCyc, so a group may be only a fragment of its pathway.

1. Glycerol:NAD+ oxidoreductase, EC 1.1.1.1, 1.1.1.2, 1.1.1.21, 1.1.1.72
   NADH + H+ + D-Glyceraldehyde -> NAD + Glycerol  (cytosol)

2. Glycerol:NADP+ oxidoreductase, EC 1.1.1.1, 1.1.1.2, 1.1.1.21, 1.1.1.72
   NADPH + H+ + D-Glyceraldehyde -> NADP + Glycerol  (cytosol)

3. D-Glyceraldehyde:NAD+ oxidoreductase, EC 1.2.1.3
   H2O + NAD + D-Glyceraldehyde -> NADH + 2 H+ + Glycerate  (cytosol)

4. 1-acylglycerol-3-phosphate O-acyltransferase, EC 2.3.1.51
   1-Acyl-sn-glycerol 3-phosphate + Acyl-CoA -> CoA + 1,2-diacyl-sn-glycerol 3-phosphate  (cytosol)

5. ATP:1,2-diacylglycerol 3-phosphotransferase, EC 2.7.1.107
   ATP + 1,2-Diacyl-sn-glycerol -> ADP + 1,2-diacyl-sn-glycerol 3-phosphate  (cytosol)

6. 1,2-Diacyl-sn-glycerol acylhydrolase, EC 3.1.1.3, 3.1.1.79
   H2O + 1,2-Diacyl-sn-glycerol -> Carboxylic acid + H+ + Glyceride  (cytosol)

7. UDPglucose:1,2-diacylglycerol 3-D-glucosyltransferase, EC 2.4.1.157
   UDP-glucose + 1,2-Diacyl-sn-glycerol <-> UDP + Glcbeta1->3acyl2Gro  (cytosol)

8. Diglucosyl diacylglycerol synthase, EC 2.4.1.-
   UDP-glucose + Glcbeta1->3acyl2Gro <-> UDP + Diglucosyl-diacylglycerol  (cytosol)

9. Phosphatidylglycerol:membrane-derived-oligosaccharide-D-glucose, EC 2.7.8.20
   Phosphatidylglycerol + Diglucosyl-diacylglycerol <-> 1,2-Diacyl-sn-glycerol + Glycerophosphoglycoglycerolipid  (cytosol)